# ATP-dependent chromatin remodeling - Babesia bigemina
KEGG pathway bbig03082
Organism: Babesia bigemina (Eukaryotes > Protists > Alveolates > Apicomplexans)
Projected from a reference pathway through KEGG orthologs, so not all of it need apply to this organism.
Only part of this genome's gene assignments is listed here.
Class: Genetic Information Processing > Chromosome

[Genes]
- BBBOND_0306670: RuvB DNA helicase, putative [K04499; EC 5.6.2.4]
- BBBOND_0100990: histone deacetylase, putative [K06067; EC 3.5.1.98]
- BBBOND_0402700: chromatin assembly factor 1 subunit C, putative [K10752]
- BBBOND_0404780: RuvB-like 2 DNA helicase, putative [K11338; EC 5.6.2.3]
- BBBOND_0110050: snf2-related chromatin remodeling factor SRCAP, putative [K11661; EC 5.6.2.-]
